Mycolic acid biosynthesis in Knoellia locipacati

Class: Lipid metabolism. Proteins placed by automatic annotation (unreviewed entries).

Member: enoyl-[acyl-carrier-protein] reductase (NADH) (EC 1.3.1.9). Genes: KLO01_25210 (A0A512T2R3)
  a 2,3-saturated acyl-[ACP] + NAD(+) = a (2E)-enoyl-[ACP] + NADH + H(+) [RHEA:10240]
